One subsystem of AGORA2 Klebsiella oxytoca ERR2221400, a genome-scale metabolic model of Klebsiella oxytoca ERR2221400, version 2.01: 15 reactions and 18 genes.
Reactions are grouped by the subsystem they have in other AGORA2 strains.

- N-acetyl-D-glucosamine + ATP → N-acetyl-D-glucosamine 6-phosphate(2-) + ADP + H+ in the cytoplasm. N-Acetylglucosamine Kinase (EC 2.7.1.59), no gene assigned.
- N-acetyl-D-glucosamine 6-phosphate(2-) + H2O → Acetate + D-Glucosamine 6-phosphate in the cytoplasm. N-Acetylglucosamine-6-Phosphate Deacetylase (EC 3.5.1.25), encoded by ERR2221400.contigs.RAST.CDS.5222.
- D-Glucosamine 6-phosphate + H2O → D-Fructose 6-phosphate + Ammonium in the cytoplasm. Glucosamine-6-Phosphate Deaminase (EC 3.5.99.6), encoded by ERR2221400.contigs.RAST.CDS.5223.
- D-Fructose 6-phosphate + L-glutamine → D-Glucosamine 6-phosphate + L-glutamate in the cytoplasm. Glutamine-Fructose-6-Phosphate Transaminase (EC 2.6.1.16), encoded by ERR2221400.contigs.RAST.CDS.1208 or ERR2221400.contigs.RAST.CDS.3748 or ERR2221400.contigs.RAST.CDS.5883 or ERR2221400.contigs.RAST.CDS.3749.
- N-acetyl-D-mannosamine 6-phosphate(2-) ⇌ N-acetyl-D-glucosamine 6-phosphate(2-) in the cytoplasm. N-acetylmannosamine 6-phosphate epimerase (EC 5.1.3.9), encoded by ERR2221400.contigs.RAST.CDS.5864.
- N-acetylneuraminate → N-acetyl-D-mannosamine + Pyruvate in the cytoplasm. N-Acetylneuraminate lyase (EC 4.1.3.3), encoded by ERR2221400.contigs.RAST.CDS.2492 or ERR2221400.contigs.RAST.CDS.5861.
- N-acetyl-D-mannosamine + ATP → N-acetyl-D-mannosamine 6-phosphate(2-) + ADP + H+ in the cytoplasm. N-Acetyl-D-Mannosamine Kinase (EC 2.7.1.60), encoded by ERR2221400.contigs.RAST.CDS.3066 or ERR2221400.contigs.RAST.CDS.5865 or ERR2221400.contigs.RAST.CDS.2020.
- H2O + UDP-N-acetyl-alpha-D-glucosamine(2-) ⇌ N-acetyl-D-mannosamine + H+ + UDP in the cytoplasm. UDP-N-acetyl-D-glucosamine 2-epimerase (Hydrolysis) (EC 3.2.1.183, 5.1.3.14, 5.1.3.7), encoded by ERR2221400.contigs.RAST.CDS.1947.
- ATP + D-Glucosamine → ADP + D-Glucosamine 6-phosphate + H+ in the cytoplasm. Hexokinase (D-Glucosamine:ATP) (EC 2.7.1.1, 2.7.1.8), no gene assigned.
- N-Acetyl-D-glucosamine 1-phosphate + H+ + UTP → Diphosphate + UDP-N-acetyl-alpha-D-glucosamine(2-) in the cytoplasm. UDP-N-Acetylglucosamine Diphosphorylase (EC 2.7.7.23), encoded by ERR2221400.contigs.RAST.CDS.5884 and ERR2221400.contigs.RAST.CDS.5884.
- UDP-N-acetyl-alpha-D-glucosamine(2-) ⇌ UDP-N-acetyl-D-mannosamine in the cytoplasm. UDP-N-acetylglucosamine 2-epimerase (EC 5.1.3.14), encoded by ERR2221400.contigs.RAST.CDS.1947.
- H2O + 2 NAD+ + UDP-N-acetyl-D-mannosamine → 3 H+ + 2 NADH + UDP-N-acetyl-D-mannosaminouronate in the cytoplasm. UDP-N-acetyl-D-mannosamine oxidoreductase (EC 1.1.1.336), encoded by ERR2221400.contigs.RAST.CDS.1948.
- UDP-N-acetyl-alpha-D-glucosamine(2-) ⇌ UDP-N-acetyl-D-galactosamine(2-) in the cytoplasm. UDP-N-Acetylglucosamine 4-Epimerase (EC 5.1.3.7), encoded by ERR2221400.contigs.RAST.CDS.5315 or ERR2221400.contigs.RAST.CDS.5315.
- (R)-3-Hydroxytetradecanoyl-[acyl-carrier protein] + UDP-N-acetyl-alpha-D-glucosamine(2-) ⇌ acyl carrier protein + UDP-3-O-(3-hydroxytetradecanoyl)-N-acetylglucosamine in the cytoplasm. UDP-N-acetylglucosamine acyltransferase (EC 2.3.1.129), encoded by ERR2221400.contigs.RAST.CDS.2190.
- Phosphoenolpyruvate + UDP-N-acetyl-alpha-D-glucosamine(2-) ⇌ phosphate + UDP-N-acetyl-3-O-(1-carboxyvinyl)-D-glucosamine in the cytoplasm. UDP-N-acetylglucosamine 1-carboxyvinyltransferase (EC 2.5.1.7), encoded by ERR2221400.contigs.RAST.CDS.1858.

Subsystem: Aminosugar metabolism